IMP biosynthesis via salvage pathway in Vibrio parahaemolyticus

Class: Purine metabolism. Proteins placed by automatic annotation (unreviewed entries).

Sub-pathway: IMP from hypoxanthine
Step 1 of 1: hypoxanthine phosphoribosyltransferase (EC 2.4.2.8). Genes: hpt (ACX05_08620, O50284)
  GMP + diphosphate = guanine + 5-phospho-alpha-D-ribose 1-diphosphate [RHEA:25424]
  IMP + diphosphate = hypoxanthine + 5-phospho-alpha-D-ribose 1-diphosphate [RHEA:17973]
